5-phospho-alpha-D-ribose 1-diphosphate biosynthesis in Gallaecimonas xiamenensis 3-C-1

Class: Metabolic intermediate biosynthesis. Proteins placed by automatic annotation (unreviewed entries).

Sub-pathway: 5-phospho-alpha-D-ribose 1-diphosphate from D-ribose 5-phosphate (route I)
Step 1 of 1: ribose-phosphate diphosphokinase (EC 2.7.6.1). Genes: prs (B3C1_13793, K2JZA7)
  D-ribose 5-phosphate + ATP = 5-phospho-alpha-D-ribose 1-diphosphate + AMP + H(+) [RHEA:15609]

Not placed at a step:
Member: phosphopentomutase (EC 5.4.2.7). Genes: deoB (B3C1_11257, K2IQE0)
  alpha-D-ribose 1-phosphate = D-ribose 5-phosphate [RHEA:18793]
  2-deoxy-alpha-D-ribose 1-phosphate = 2-deoxy-D-ribose 5-phosphate [RHEA:27658]
